Isopentenyl diphosphate biosynthesis via DXP pathway in Actinobacillus delphinicola

Class: Isoprenoid biosynthesis. Proteins placed by automatic annotation (unreviewed entries).

Sub-pathway: isopentenyl diphosphate from 1-deoxy-D-xylulose 5-phosphate
Step 1 of 6: 1-deoxy-D-xylulose-5-phosphate reductoisomerase (EC 1.1.1.267). Genes: dxr (NCTC12871_00192, A0A448TRX6)
  2-C-methyl-D-erythritol 4-phosphate + NADP(+) = 1-deoxy-D-xylulose 5-phosphate + NADPH + H(+) [RHEA:13717]
Step 2 of 6: 2-C-methyl-D-erythritol 4-phosphate cytidylyltransferase (EC 2.7.7.60). Genes: ispD (NCTC12871_00380, A0A448TSR0)
  2-C-methyl-D-erythritol 4-phosphate + CTP + H(+) = 4-CDP-2-C-methyl-D-erythritol + diphosphate [RHEA:13429]
Step 3 of 6: 4-(cytidine 5'-diphospho)-2-C-methyl-D-erythritol kinase (EC 2.7.1.148). Genes: ipk (NCTC12871_00230, A0A448TSD4)
  4-CDP-2-C-methyl-D-erythritol + ATP = 4-CDP-2-C-methyl-D-erythritol 2-phosphate + ADP + H(+) [RHEA:18437]
Step 4 of 6: 2-C-methyl-D-erythritol 2,4-cyclodiphosphate synthase (EC 4.6.1.12). Genes: ispF (NCTC12871_00379, A0A448TSS6)
  4-CDP-2-C-methyl-D-erythritol 2-phosphate = 2-C-methyl-D-erythritol 2,4-cyclic diphosphate + CMP [RHEA:23864]
Step 5 of 6: (E)-4-hydroxy-3-methylbut-2-enyl-diphosphate synthase (flavodoxin) (EC 1.17.7.3). Genes: ispG (NCTC12871_00005, A0A448TRX7)
  (2E)-4-hydroxy-3-methylbut-2-enyl diphosphate + oxidized [flavodoxin] + H2O + 2 H(+) = 2-C-methyl-D-erythritol 2,4-cyclic diphosphate + reduced [flavodoxin] [RHEA:43604]
Step 6 of 6: 4-hydroxy-3-methylbut-2-enyl diphosphate reductase (EC 1.17.7.4). Genes: ispH (NCTC12871_00604, A0A448TT07)
  isopentenyl diphosphate + 2 oxidized [2Fe-2S]-[ferredoxin] + H2O = (2E)-4-hydroxy-3-methylbut-2-enyl diphosphate + 2 reduced [2Fe-2S]-[ferredoxin] + 2 H(+) [RHEA:24488]
  dimethylallyl diphosphate + 2 oxidized [2Fe-2S]-[ferredoxin] + H2O = (2E)-4-hydroxy-3-methylbut-2-enyl diphosphate + 2 reduced [2Fe-2S]-[ferredoxin] + 2 H(+) [RHEA:24825]
